Organism: Ficus carica

Inferred computationally, by protein orthology, from the curated rice pathway; names of forms and residue numbers follow that pathway's proteins.

Steps (the source gives no order):

Step 1: Localization of CP1
Outputs: FCD_00006263
Compartment: extracellular region

Step 2: Localization of DPW
Outputs: Homologues of DPW
Compartment: plastid
Where:
  Homologues of DPW = any of FCD_00026430, FCD_00037495

Members (3): FCD_00006263, FCD_00026430, FCD_00037495

Pathway: Anther and pollen development
Plant Reactome R-FCR-8986768; GO: anther development (GO:0048653)

Part of: Reproductive structure development